# Photosynthesis > photophosphorylation > chlororespiration > NADH dehydrogenase-like (NDH) complex > assembly and maintenance > assembly factor *(PQL3)

Organism: Solanum tuberosum
Source: MapMan bin assignment (Mercator4 v7, UniTato)

Genes assigned to this bin (1):
- Soltu.DM.03G029150

Identifier: 1.1.8.1.6.11
Parent bin: Photosynthesis > photophosphorylation > chlororespiration > NADH dehydrogenase-like (NDH) complex > assembly and maintenance
